RNA processing > organelle machinery > pre-mRNA splicing > plastidial RNA splicing > group-II intron splicing > CRS2-CAF splicing factor complexes > component CAF
Digitaria exilis, MapMan bin assignment (PLAZA 5.0)

Identifier: 16.11.4.1.1.9.2
Parent bin: RNA processing > organelle machinery > pre-mRNA splicing > plastidial RNA splicing > group-II intron splicing > CRS2-CAF splicing factor complexes

Genes assigned to this bin (1):
- Dexi9B01G0032860
